# Secondary metabolism > phenolics > p-coumaroyl-CoA biosynthesis > phenylalanine ammonia lyase activity

Organism: Capsicum annuum
Source: MapMan bin assignment (PLAZA 5.0)

Secondary metabolism > phenolics > p-coumaroyl-CoA biosynthesis > phenylalanine ammonia lyase activity > phenylalanine ammonia lyase (PAL) (7):
CAN.G363.13, CAN.G363.12, CAN.G509.12, CAN.G806.3, CAN.G363.14, CAN.G694.92, CAN.G3578.1

Secondary metabolism > phenolics > p-coumaroyl-CoA biosynthesis > phenylalanine ammonia lyase activity > substrate adaptor of regulatory SCF ubiquitin ligase (KFB-PAL) (4):
- CAN.G438.54
- CAN.G128.56
- CAN.G395.18
- CAN.G438.53

Secondary metabolism > phenolics > p-coumaroyl-CoA biosynthesis > phenylalanine ammonia lyase activity > substrate adaptor of regulatory SCF ubiquitin ligase (SAGL1) (2):
- CAN.G190.1
- CAN.G158.9

Identifier: 9.2.1.1
Parent bin: Secondary metabolism > phenolics > p-coumaroyl-CoA biosynthesis
Child terms with annotated genes: Secondary metabolism > phenolics > p-coumaroyl-CoA biosynthesis > phenylalanine ammonia lyase activity > phenylalanine ammonia lyase (PAL) (7); Secondary metabolism > phenolics > p-coumaroyl-CoA biosynthesis > phenylalanine ammonia lyase activity > substrate adaptor of regulatory SCF ubiquitin ligase (KFB-PAL) (4); Secondary metabolism > phenolics > p-coumaroyl-CoA biosynthesis > phenylalanine ammonia lyase activity > substrate adaptor of regulatory SCF ubiquitin ligase (SAGL1) (2)
